Methylglyoxal degradation in Nitrobacter vulgaris

Class: Secondary metabolite metabolism. Proteins placed by automatic annotation (unreviewed entries).

Sub-pathway: (R)-lactate from methylglyoxal
Step 2 of 2: hydroxyacylglutathione hydrolase (EC 3.1.2.6). Genes: gloB (B2M20_02035, A0A1V4I269)
  an S-(2-hydroxyacyl)glutathione + H2O = a 2-hydroxy carboxylate + glutathione + H(+) [RHEA:21864]
